Erythritol degradation in Gemmobacter caeni

Class: Carbohydrate metabolism. Proteins placed by automatic annotation (unreviewed entries).

Member: L-erythrulose-1-phosphate isomerase (EC 5.3.1.33). Genes: C8N34_11253 (A0A2T6AUT9), tpiA (C8N34_101241, A0A2T6BBD3)
  L-erythrulose 1-phosphate = D-erythrulose 4-phosphate [RHEA:49588]
